# Colorectal cancer - Delphinus delphis (saddleback dolphin)
KEGG pathway ddp05210
Organism: Delphinus delphis (saddleback dolphin) (Eukaryotes > Animals > Mammals > Artiodactyla)
Genes are placed on KEGG's reference pathway by orthology. The organism may not use every step.
Class: Human Diseases > Cancer: specific types

Colorectal cancer (CRC) is the second largest cause of cancer-related deaths in Western countries. CRC arises from the colorectal epithelium as a result of the accumulation of genetic alterations in defined oncogenes and tumour suppressor genes (TSG). Two major mechanisms of genomic instability have been identified in sporadic CRC progression. The first, known as chromosomal instability (CIN), results from a series of genetic changes that involve the activation of oncogenes such as K-ras and inactivation of TSG such as p53, DCC/Smad4, and APC. The second, known as microsatellite instability (MSI), results from inactivation of the DNA mismatch repair genes MLH1 and/or MSH2 by hypermethylation of their promoter, and secondary mutation of genes with coding microsatellites, such as transforming growth factor receptor II (TGF-RII) and BAX. Hereditary syndromes have germline mutations in specific genes (mutation in the tumour suppressor gene APC on chromosome 5q in FAP, mutated DNA mismatch repair genes in HNPCC).

Interactions and regulation (reference wiring, genes placed by orthology)
  GSK3B has lost its interaction with CTNNB1.
  CTNNB1 activates TCF7/TCF7L2/LEF1.
  TCF7/TCF7L2/LEF1 induces expression of BIRC5, MYC and CCND1.
  KRAS activates PIK3CA group (PIK3CA, PIK3CB, PIK3CD, PIK3R3, PIK3R2, PIK3R1), BRAF/RAF1/ARAF and RALGDS.
  PIK3CA group activates AKT3/AKT2/AKT1.
  AKT3/AKT2/AKT1 phosphorylates GSK3B, BAD and CASP9.
  BRAF/RAF1/ARAF phosphorylates MAP2K1/MAP2K2.
  MAP2K1/MAP2K2 phosphorylates MAPK1/MAPK3.
  MAPK1/MAPK3 phosphorylates JUN, FOS and MYC.
  MYC induces expression of CCND1.
  FOS induces expression of CCND1.
  JUN induces expression of CCND1.
  RALGDS activates RALA/RALB.
  RALA/RALB activates RAC1 group (RAC1, RAC2, RAC3, RHOA).
  RAC1 group activates MAPK9/MAPK8.
  The complex of TGFBR1 + TGFBR2 has lost its interaction with SMAD2/SMAD3.
  SMAD2/SMAD3 binds SMAD4.
  CASP3 activates DCC.
  DCC has lost its interaction with the complex of CASP9 + APPL1.
  The complex of CASP9 + APPL1 has lost its interaction with CASP3.
  BAX inhibits BCL2.
  EGF activates EGFR.
  EGFR activates GRB2.
  EGFR indirectly activates PIK3CA group.
  GRB2 activates SOS2/SOS1/132422317 [SOS].
  SOS2/SOS1/132422317 [SOS] activates HRAS group (HRAS, KRAS, NRAS, 132422776 [HRAS]).
  HRAS group activates BRAF/RAF1/ARAF.
  BRAF/RAF1/ARAF activates MAP2K1/MAP2K2 by phosphorylation.
  MAP2K1/MAP2K2 activates MAPK1/MAPK3 by phosphorylation.
  PIK3CA group activates Phosphatidylinositol-3,4,5-trisphosphate.
  Phosphatidylinositol-3,4,5-trisphosphate activates AKT3/AKT2/AKT1.
  AKT3/AKT2/AKT1 activates MTOR.
  MTOR activates RPS6KB1/RPS6KB2.
  PMAIP1 inhibits BCL2.
  BCL2L11 inhibits BCL2.
  BAD inhibits BCL2.
  BBC3 inhibits BCL2.
  TP53 has lost its interaction with CDKN1A, GADD45B/GADD45G/GADD45A, BAX, BAK1, DDB2 and POLK.
  TGFA activates EGFR.
  EREG activates EGFR.
  AREG activates EGFR.

Genes
  PIK3CA (132424916): (RefSeq) phosphatidylinositol 4,5-bisphosphate 3-kinase catalytic subunit alpha isoform [K00922; EC 2.7.1.153]
  PIK3CB (132425021): (RefSeq) phosphatidylinositol 4,5-bisphosphate 3-kinase catalytic subunit beta isoform [K00922; EC 2.7.1.153]
  PIK3CD (132426919): (RefSeq) phosphatidylinositol 4,5-bisphosphate 3-kinase catalytic subunit delta isoform [K00922; EC 2.7.1.153]
  APC2 (132422560): (RefSeq) adenomatous polyposis coli protein 2 isoform X1 [K02085]
  APC (132423367): (RefSeq) adenomatous polyposis coli protein isoform X1 [K02085]
  CTNNB1 (132432205): catenin beta 1 [K02105]
  AXIN1 (132437851): axin 1 [K02157]
  BAD (132430030): Bcl-2-antagonist of cell death [K02158]
  BAX (132416829): apoptosis regulator BAX [K02159]
  BCL2 (132436327): apoptosis regulator Bcl-2 [K02161]
  CASP3 (132417611): (RefSeq) caspase-3 isoform X1 [K02187; EC 3.4.22.56]
  TCF7 (132423285): transcription factor 7 [K02620]
  PIK3R3 (132420358): phosphoinositide-3-kinase regulatory subunit alpha/beta/delta [K02649]
  PIK3R2 (132422912): phosphoinositide-3-kinase regulatory subunit alpha/beta/delta [K02649]
  PIK3R1 (132423528): phosphoinositide-3-kinase regulatory subunit alpha/beta/delta [K02649]
  132422776: GTPase HRas [K02833]
  HRAS (132430204): GTPase HRas [K02833]
  GSK3B (132424716): (RefSeq) glycogen synthase kinase-3 beta isoform X1 [K03083; EC 2.7.11.26]
  SOS2 (132420292): son of sevenless [K03099]
  132422317: son of sevenless [K03099]
  SOS1 (132434967): son of sevenless [K03099]
  POLK (132423491): (RefSeq) DNA polymerase kappa [K03511; EC 2.7.7.7]
  EGF (132426110): epidermal growth factor [K04357]
  EGFR (132430855): (RefSeq) epidermal growth factor receptor isoform X1 [K04361; EC 2.7.10.1]
  GRB2 (132414414): growth factor receptor-bound protein 2 [K04364]
  BRAF (132431249): (RefSeq) serine/threonine-protein kinase B-raf isoform X1 [K04365; EC 2.7.11.1]
  RAF1 (132432526): (RefSeq) RAF proto-oncogene serine/threonine-protein kinase [K04366; EC 2.7.11.1]
  MAP2K1 (132420885): (RefSeq) dual specificity mitogen-activated protein kinase kinase 1 [K04368; EC 2.7.12.2]
  MAP2K2 (132422634): (RefSeq) dual specificity mitogen-activated protein kinase kinase 2 [K04369; EC 2.7.12.2]
  MAPK1 (132436061): (RefSeq) mitogen-activated protein kinase 1 isoform X1 [K04371; EC 2.7.11.24]
  MAPK3 (132438124): (RefSeq) mitogen-activated protein kinase 3 [K04371; EC 2.7.11.24]
  MYC (132413270): Myc proto-oncogene protein [K04377]
  FOS (132420103): proto-oncogene protein c-fos [K04379]
  AXIN2 (132414108): (RefSeq) axin-2 [K04385]
  TGFBR2 (132432126): TGF-beta receptor type-2 isoform X1 [K04388; EC 2.7.11.30]
  RAC1 (132438343): Ras-related C3 botulinum toxin substrate 1 [K04392]
  CASP9 (132427374): (RefSeq) caspase-9 isoform X1 [K04399; EC 3.4.22.62]
  GADD45B (132422569): (RefSeq) growth arrest and DNA damage-inducible protein GADD45 beta isoform X1 [K04402]
  GADD45G (132426752): (RefSeq) growth arrest and DNA damage-inducible protein GADD45 gamma [K04402]
  GADD45A (132432856): (RefSeq) growth arrest and DNA damage-inducible protein GADD45 alpha [K04402]
  MAPK9 (132423002): (RefSeq) mitogen-activated protein kinase 9 isoform X1 [K04440; EC 2.7.11.24]
  MAPK8 (132439873): (RefSeq) mitogen-activated protein kinase 8 isoform X1 [K04440; EC 2.7.11.24]
  JUN (132432422): transcription factor AP-1 [K04448]
  TP53 (132415287): (RefSeq) cellular tumor antigen p53 [K04451]
  AKT3 (132414392): (RefSeq) RAC-gamma serine/threonine-protein kinase isoform X1 [K04456; EC 2.7.11.1]
  AKT2 (132416502): (RefSeq) RAC-beta serine/threonine-protein kinase [K04456; EC 2.7.11.1]
  AKT1 (132419946): (RefSeq) RAC-alpha serine/threonine-protein kinase isoform X1 [K04456; EC 2.7.11.1]
  TCF7L2 (132439596): transcription factor 7-like 2 [K04491]
  LEF1 (132425554): lymphoid enhancer-binding factor 1 [K04492]
  SMAD2 (132436266): mothers against decapentaplegic homolog 2 [K04500]
  SMAD4 (132436288): mothers against decapentaplegic homolog 4 [K04501]
  CCND1 (132430150): G1/S-specific cyclin-D1 [K04503]
  RHOA (132432289): Ras homolog gene family, member A [K04513]
  TGFBR1 (132427215): TGF-beta receptor type-1 isoform X1 [K04674; EC 2.7.11.30]
  RPS6KB1 (132414081): (RefSeq) ribosomal protein S6 kinase beta-1 isoform X1 [K04688; EC 2.7.11.1]
  RPS6KB2 (132430126): (RefSeq) ribosomal protein S6 kinase beta-2 isoform X1 [K04688; EC 2.7.11.1]
  CDKN1A (132432044): cyclin-dependent kinase inhibitor 1A [K06625]
  DCC (132435765): deleted in colorectal carcinoma [K06765]
  MTOR (132427114): (RefSeq) serine/threonine-protein kinase mTOR [K07203; EC 2.7.11.1]
  KRAS (132433553): GTPase KRas [K07827]
  NRAS (132435506): GTPase NRas [K07828]
  RALA (132430902): Ras-related protein Ral-A [K07834]
  RALB (132428734): Ras-related protein Ral-B [K07835]
  RAC2 (132434054): Ras-related C3 botulinum toxin substrate 2 [K07860]
  RAC3 (132414828): Ras-related C3 botulinum toxin substrate 3 [K07861]
  BIRC5 (132414434): (RefSeq) baculoviral IAP repeat-containing protein 5 [K08731]
  RALGDS (132426967): ral guanine nucleotide dissociation stimulator [K08732]
  APPL1 (132432399): DCC-interacting protein 13 alpha [K08733]
  MLH1 (132432146): DNA mismatch repair protein MLH1 [K08734]
  MSH2 (132434922): DNA mismatch repair protein MSH2 [K08735]
  MSH3 (132423458): DNA mismatch repair protein MSH3 [K08736]
  MSH6 (132434918): DNA mismatch repair protein MSH6 [K08737]
  132424235: cytochrome c-like [K08738]
  TGFA (132435396): transforming growth factor, alpha [K08774]
  ARAF (132418538): (RefSeq) serine/threonine-protein kinase A-Raf isoform X1 [K08845; EC 2.7.11.1]
  AREG (132425403): amphiregulin [K09782]
  EREG (132425404): epiregulin [K09784]
  PMAIP1 (132436649): phorbol-12-myristate-13-acetate-induced protein 1 [K10131]
  BBC3 (132417273): Bcl-2-binding component 3 [K10132]
  DDB2 (132429917): DNA damage-binding protein 2 [K10140]
  TGFB1 (132416473): transforming growth factor beta-1 proprotein isoform X1 [K13375]
  TGFB2 (132415140): transforming growth factor beta-2 proprotein isoform X1 [K13376]
  TGFB3 (132419482): transforming growth factor beta-3 proprotein [K13377]
  BAK1 (132432086): Bcl-2 homologous antagonist/killer [K14021]
  BCL2L11 (132435235): Bcl-2-like protein 11 [K16341]
  SMAD3 (132420878): mothers against decapentaplegic homolog 3 [K23605]
